Aromatic Compounds Degradation, B Ketoadipate pathway in Microbacterium indicum DSM 19969
Subsystem of EMBL GEMs Microbacterium indicum DSM 19969, a genome-scale metabolic model of Microbacterium indicum DSM 19969. It holds 6 reactions and 3 genes.
The model file names no subsystems; reactions are grouped by the subsystem or pathway that their identifiers have in BiGG, VMH, KEGG or MetaCyc, so a group may be only a fragment of its pathway.

1. Dehydroshikimate dehydratase, EC 4.2.1.118
   3-Dehydroshikimate -> H2O + 3,4-Dihydroxybenzoate  (cytosol)

2. Protocatechuate 3 4 dioxygenase, EC 1.13.11.3
   O2 + 3,4-Dihydroxybenzoate -> 2 H+ + Cis,cis-Butadiene-1,2,4-tricarboxylate  (cytosol)

3. MUCCY kt, EC 5.5.1.2
   H+ + Cis,cis-Butadiene-1,2,4-tricarboxylate -> 4-Carboxymuconolactone  (cytosol)

4. 4CMLCL kt, EC 4.1.1.44
   H+ + 4-Carboxymuconolactone -> CO2 + 5-Oxo-4,5-dihydrofuran-2-acetate  (cytosol)
   Genes: WP_029149819.1

5. 3-oxoadipate enol-lactone hydrolase, EC 3.1.1.24
   H2O + 5-Oxo-4,5-dihydrofuran-2-acetate -> H+ + 3-Oxoadipate  (cytosol)
   Genes: WP_029149372.1 or WP_029150814.1

6. 3-oxoadipate CoA-transferase, EC 2.8.3.6
   Succinyl-CoA + 3-Oxoadipate -> 3-Oxoadipyl-CoA + Succinate  (cytosol)